Arginine and proline metabolism - Pseudomonas zeae
KEGG pathway pze00330
Organism: Pseudomonas zeae (Prokaryotes > Bacteria > other Gammaproteobacteria > Pseudomonas)
Projected from a reference pathway through KEGG orthologs, so not all of it need apply to this organism.
Class: Metabolism > Amino acid metabolism

[Arginine succinyltransferase pathway, arginine => glutamate (module M00879, complete in this genome)]
1) L-Arginine => N2-Succinyl-L-arginine. Succinyl-CoA + L-Arginine <=> CoA + N2-Succinyl-L-arginine (R00832, EC 2.3.1.109). Catalysed by arginine N-succinyltransferase: HU754_018675, astA (HU754_018680), astA (HU754_022625), aruF (HU754_022630).
2) N2-Succinyl-L-arginine => N2-Succinyl-L-ornithine. N2-Succinyl-L-arginine + 2 H2O <=> N2-Succinyl-L-ornithine + CO2 + 2 Ammonia (R04189, EC 3.5.3.23). Catalysed by succinylarginine dihydrolase: astB (HU754_022615).
3) N2-Succinyl-L-ornithine => N-Succinyl-L-glutamate 5-semialdehyde. N2-Succinyl-L-ornithine + 2-Oxoglutarate <=> N-Succinyl-L-glutamate 5-semialdehyde + L-Glutamate (R04217, EC 2.6.1.81). Catalysed by succinylornithine aminotransferase: HU754_022635.
4) N-Succinyl-L-glutamate 5-semialdehyde => N-Succinyl-L-glutamate. N-Succinyl-L-glutamate 5-semialdehyde + NAD+ + H2O <=> N-Succinyl-L-glutamate + NADH + H+ (R05049, EC 1.2.1.71). Catalysed by succinylglutamic semialdehyde dehydrogenase: astD (HU754_022620).
5) N-Succinyl-L-glutamate => L-Glutamate. N-Succinyl-L-glutamate + H2O <=> L-Glutamate + Succinate (R00411, EC 3.5.1.96). Catalysed by succinylglutamate desuccinylase: astE (HU754_022605).

[Polyamine biosynthesis, arginine => agmatine => putrescine => spermidine (module M00133, complete in this genome)]
1) L-Arginine => Agmatine. L-Arginine <=> Agmatine + CO2 (R00566, EC 4.1.1.19). Catalysed by arginine decarboxylase: HU754_012680; arginine decarboxylase: speA (HU754_004540).
2) Agmatine => Putrescine. Agmatine + H2O <=> Putrescine + Urea (R01157, EC 3.5.3.11). Catalysed by agmatinase: speB (HU754_015730).
3) New starting compound: S-Adenosyl-L-methionine => S-Adenosylmethioninamine. S-Adenosyl-L-methionine + H+ <=> S-Adenosylmethioninamine + CO2 (R00178, EC 4.1.1.50). Catalysed by S-adenosylmethionine decarboxylase: speD (HU754_027310).
4) S-Adenosylmethioninamine + Putrescine => Spermidine. S-Adenosylmethioninamine + Putrescine <=> 5'-Methylthioadenosine + Spermidine (R01920, EC 2.5.1.16). Catalysed by spermidine synthase: speE (HU754_010235).

[Proline biosynthesis, glutamate => proline (module M00015, complete in this genome)]
1) L-Glutamate => L-Glutamyl 5-phosphate. ATP + L-Glutamate <=> ADP + L-Glutamyl 5-phosphate (R00239, EC 2.7.2.11). Catalysed by glutamate 5-kinase: proB (HU754_025800).
2) L-Glutamyl 5-phosphate => L-Glutamate 5-semialdehyde. L-Glutamate 5-semialdehyde + Orthophosphate + NADP+ <=> L-Glutamyl 5-phosphate + NADPH + H+ (R03313, EC 1.2.1.41). Catalysed by glutamate-5-semialdehyde dehydrogenase: HU754_018295, HU754_026570.
3) L-Glutamate 5-semialdehyde <=> (S)-1-Pyrroline-5-carboxylate. L-Glutamate 5-semialdehyde <=> (S)-1-Pyrroline-5-carboxylate + H2O (R03314). Non-enzymatic.
4) (S)-1-Pyrroline-5-carboxylate <=> L-Proline. L-Proline + NADP+ <=> (S)-1-Pyrroline-5-carboxylate + NADPH + H+ (R01251, EC 1.5.1.2). Catalysed by pyrroline-5-carboxylate reductase: HU754_028385.

[Proline degradation, proline => glutamate (module M00970, complete in this genome)]
1) L-Proline => (S)-1-Pyrroline-5-carboxylate. L-Proline + Quinone <=> (S)-1-Pyrroline-5-carboxylate + Hydroquinone (R01253, EC 1.5.5.2). Catalysed by RHH-type transcriptional regulator, proline utilization regulon repressor / proline dehydrogenase / delta 1-pyrroline-5-carboxylate dehydrogenase: putA (HU754_003370).
2) (S)-1-Pyrroline-5-carboxylate <=> L-Glutamate 5-semialdehyde. L-Glutamate 5-semialdehyde <=> (S)-1-Pyrroline-5-carboxylate + H2O (R03314). Non-enzymatic.
3) L-Glutamate 5-semialdehyde => L-Glutamate. L-Glutamate 5-semialdehyde + NADP+ + H2O <=> L-Glutamate + NADPH + H+ (R13148, EC 1.2.1.88). Catalysed by RHH-type transcriptional regulator, proline utilization regulon repressor / proline dehydrogenase / delta 1-pyrroline-5-carboxylate dehydrogenase: putA.

[GABA biosynthesis, eukaryotes, putrescine => GABA (module M00135, partly present)]
1) Putrescine => N-Acetylputrescine. Reaction R01156. No gene is listed for this step.
2) N-Acetylputrescine => N4-Acetylaminobutanal. N-Acetylputrescine + H2O + Oxygen <=> N4-Acetylaminobutanal + Ammonia + Hydrogen peroxide (R04025, EC 1.4.3.4). Catalysed by monoamine oxidase: HU754_028225.
3) N4-Acetylaminobutanal => 4-Acetamidobutanoate. N4-Acetylaminobutanal + NAD+ + H2O <=> 4-Acetamidobutanoate + NADH + H+ (R05050, EC 1.2.1.3). Catalysed by aldehyde dehydrogenase (NAD+): HU754_014425.
4) 4-Acetamidobutanoate => 4-Aminobutanoate. Reaction R01987. No gene is listed for this step.

[Further reactions]
- gamma-L-Glutamylputrescine => gamma-Glutamyl-gamma-aminobutyraldehyde. gamma-L-Glutamylputrescine + H2O + Oxygen <=> gamma-Glutamyl-gamma-aminobutyraldehyde + Ammonia + Hydrogen peroxide (R07415, EC 1.4.3.-). Catalysed by gamma-glutamylputrescine oxidase: HU754_000075, HU754_012305, HU754_012370, HU754_014235, HU754_015305, HU754_019440.
- (S)-1-Pyrroline-5-carboxylate <=> L-Proline. L-Proline + NAD+ <=> (S)-1-Pyrroline-5-carboxylate + NADH + H+ (R01248, EC 1.5.1.2). Catalysed by pyrroline-5-carboxylate reductase: HU754_028385.
- L-Ornithine => Putrescine. L-Ornithine <=> Putrescine + CO2 (R00670, EC 4.1.1.17). Catalysed by ornithine decarboxylase: HU754_005460.
- 4-Guanidinobutanamide => 4-Guanidinobutanoate. 4-Guanidinobutanamide + H2O <=> 4-Guanidinobutanoate + Ammonia (R03180, EC 3.5.1.4). Catalysed by amidase: HU754_014165, HU754_025240.
- 4-Guanidinobutanoate <=> 4-Aminobutanoate. 4-Guanidinobutanoate + H2O <=> 4-Aminobutanoate + Urea (R01990, EC 3.5.3.7). Catalysed by guanidinobutyrase: speB (HU754_008785).
- L-Arginine => 5-Guanidino-2-oxopentanoate. L-Arginine + Pyruvate <=> 5-Guanidino-2-oxopentanoate + L-Alanine (R08197, EC 2.6.1.84). Catalysed by arginine:pyruvate transaminase: HU754_013580.
- 4-Guanidinobutanal => 4-Guanidinobutanoate. 4-Guanidinobutanal + NAD+ + H2O <=> 4-Guanidinobutanoate + NADH + H+ (R03177, EC 1.2.1.54). Catalysed by 4-guanidinobutyraldehyde dehydrogenase / NAD-dependent aldehyde dehydrogenase: HU754_000100, HU754_012300.
- Agmatine => N-Carbamoylputrescine. Agmatine + H2O <=> N-Carbamoylputrescine + Ammonia (R01416, EC 3.5.3.12). Catalysed by agmatine deiminase: aguA (HU754_002505), aguA (HU754_012490).
- N-Carbamoylputrescine => Putrescine. N-Carbamoylputrescine + H2O <=> Putrescine + CO2 + Ammonia (R01152, EC 3.5.1.53). Catalysed by N-carbamoylputrescine amidase: aguB (HU754_002500).
- 4-Aminobutyraldehyde => 4-Aminobutanoate. 4-Aminobutyraldehyde + NADP+ + H2O <=> 4-Aminobutanoate + NADPH + H+ (R01986, EC 1.2.1.3). Catalysed by aldehyde dehydrogenase (NAD+): HU754_014425.
- 4-Aminobutyraldehyde => 4-Aminobutanoate. 4-Aminobutyraldehyde + NAD+ + H2O <=> 4-Aminobutanoate + NADH + H+ (R02549, EC 1.2.1.19, 1.2.1.3, 1.2.1.-). Catalysed by aldehyde dehydrogenase (NAD+): HU754_014425; aminobutyraldehyde dehydrogenase: HU754_006750, HU754_006775; 4-guanidinobutyraldehyde dehydrogenase / NAD-dependent aldehyde dehydrogenase: HU754_000100, HU754_012300.
- Putrescine => 4-Aminobutyraldehyde. Putrescine + Pyruvate <=> 4-Aminobutyraldehyde + L-Alanine (R08714, EC 2.6.1.113). Catalysed by putrescine---pyruvate transaminase: HU754_014170, HU754_028795.
- Carboxyspermidine => Spermidine. Carboxyspermidine <=> Spermidine + CO2 (R09081, EC 4.1.1.96). Catalysed by carboxynorspermidine decarboxylase: HU754_014580.
- Creatinine => N-Methylhydantoin. Creatinine + H2O <=> N-Methylhydantoin + Ammonia (R02922, EC 3.5.4.21). Catalysed by cytosine/creatinine deaminase: codA (HU754_020165).
- L-Glutamate 5-semialdehyde => L-Glutamate. L-Glutamate 5-semialdehyde + NAD+ + H2O <=> L-Glutamate + NADH + H+ (R00245, EC 1.2.1.88). Catalysed by RHH-type transcriptional regulator, proline utilization regulon repressor / proline dehydrogenase / delta 1-pyrroline-5-carboxylate dehydrogenase: putA.
- (S)-1-Pyrroline-5-carboxylate => L-Glutamate. (S)-1-Pyrroline-5-carboxylate + NAD+ + 2 H2O <=> L-Glutamate + NADH + H+ (R00707, EC 1.2.1.88). Catalysed by RHH-type transcriptional regulator, proline utilization regulon repressor / proline dehydrogenase / delta 1-pyrroline-5-carboxylate dehydrogenase: putA.
- L-1-Pyrroline-3-hydroxy-5-carboxylate => Hydroxyproline. Hydroxyproline + NAD+ <=> L-1-Pyrroline-3-hydroxy-5-carboxylate + NADH + H+ (R03291, EC 1.5.1.2). Catalysed by pyrroline-5-carboxylate reductase: HU754_028385.
- L-1-Pyrroline-3-hydroxy-5-carboxylate => Hydroxyproline. Hydroxyproline + NADP+ <=> L-1-Pyrroline-3-hydroxy-5-carboxylate + NADPH + H+ (R03293, EC 1.5.1.2). Catalysed by pyrroline-5-carboxylate reductase: HU754_028385.
- L-4-Hydroxyglutamate semialdehyde => L-erythro-4-Hydroxyglutamate. L-erythro-4-Hydroxyglutamate + NADH + H+ <=> L-4-Hydroxyglutamate semialdehyde + NAD+ + H2O (R05051, EC 1.2.1.88). Catalysed by RHH-type transcriptional regulator, proline utilization regulon repressor / proline dehydrogenase / delta 1-pyrroline-5-carboxylate dehydrogenase: putA.
- L-erythro-4-Hydroxyglutamate => (4R)-4-Hydroxy-2-oxoglutarate. L-erythro-4-Hydroxyglutamate + 2-Oxoglutarate <=> (4R)-4-Hydroxy-2-oxoglutarate + L-Glutamate (R05052, EC 2.6.1.1). Catalysed by aspartate aminotransferase: HU754_009040.
- L-1-Pyrroline-3-hydroxy-5-carboxylate => L-erythro-4-Hydroxyglutamate. L-1-Pyrroline-3-hydroxy-5-carboxylate + NAD+ + 2 H2O <=> L-erythro-4-Hydroxyglutamate + NADH + H+ (R04444, EC 1.2.1.88). Catalysed by RHH-type transcriptional regulator, proline utilization regulon repressor / proline dehydrogenase / delta 1-pyrroline-5-carboxylate dehydrogenase: putA.
- L-1-Pyrroline-3-hydroxy-5-carboxylate => L-erythro-4-Hydroxyglutamate. L-1-Pyrroline-3-hydroxy-5-carboxylate + NADP+ + 2 H2O <=> L-erythro-4-Hydroxyglutamate + NADPH + H+ (R04445, EC 1.2.1.88). Catalysed by RHH-type transcriptional regulator, proline utilization regulon repressor / proline dehydrogenase / delta 1-pyrroline-5-carboxylate dehydrogenase: putA.
- L-Ornithine <=> L-Proline. L-Ornithine <=> L-Proline + Ammonia (R00671, EC 4.3.1.12). Catalysed by ornithine cyclodeaminase: HU754_020320.
- Peptide => L-Proline. Peptide + H2O <=> L-Proline + Peptide (R00135, EC 3.4.11.5). Catalysed by proline iminopeptidase: pip (HU754_002965).
- Carboxynorspermidine => Norspermidine. Carboxynorspermidine <=> Norspermidine + CO2 (R09082, EC 4.1.1.96). Catalysed by carboxynorspermidine decarboxylase: HU754_014580.

[Modules complete in this genome]
- Polyamine biosynthesis, arginine => agmatine => putrescine => spermidine (M00133)
- Proline biosynthesis, glutamate => proline (M00015)
- Arginine succinyltransferase pathway, arginine => glutamate (M00879)
- Proline degradation, proline => glutamate (M00970)
